RNA processing > pre-mRNA splicing > U2-type-intron-specific major spliceosome > U2 small nuclear ribonucleoprotein particle (snRNP) > splicing factor 3A complex > component SF3A1
Carica papaya, MapMan bin assignment (PLAZA 5.0)

Identifier: 16.2.1.2.3.1
Parent bin: RNA processing > pre-mRNA splicing > U2-type-intron-specific major spliceosome > U2 small nuclear ribonucleoprotein particle (snRNP) > splicing factor 3A complex

Genes assigned to this bin (1):
- Cpa.g.sc1346.3
